Nicotinate and nicotinamide metabolism in Flagellimonas lutaonensis
Subsystem of KBase model GCF_000963865.1, a genome-scale metabolic model of Flagellimonas lutaonensis. It holds 9 reactions and 11 genes.
The model file names no subsystems; reactions are grouped by the subsystem or pathway that their identifiers have in BiGG, VMH, KEGG or MetaCyc, so a group may be only a fragment of its pathway.

1. Nicotinate-nucleotide:pyrophosphate phosphoribosyltransferase (carboxylating), EC 2.4.2.19
   H+ + PRPP + Quinolinate => CO2 + PPi + Nicotinate ribonucleotide  (cytosol)
   Genes: VC82_RS00165

2. Nicotinate D-ribonucleotide phosphohydrolase, EC 3.1.3.5
   H2O + Nicotinate ribonucleotide <=> Phosphate + Nicotinate D-ribonucleoside  (cytosol)
   Genes: VC82_RS15065 and VC82_RS15060

3. Nicotinate D-ribonucleoside:orthophosphate ribosyltransferase, EC 2.4.2.1
   Phosphate + Nicotinate D-ribonucleoside <=> H+ + Niacin + Ribose 1-phosphate  (cytosol)
   Genes: VC82_RS14310 and VC82_RS04960 and VC82_RS14110 and VC82_RS02835

4. N-Ribosylnicotinamide:orthophosphate ribosyltransferase, EC 2.4.2.1
   Phosphate + N-Ribosylnicotinamide <=> H+ + Nicotinamide + Ribose 1-phosphate  (cytosol)
   Genes: VC82_RS14310 and VC82_RS04960 and VC82_RS14110 and VC82_RS02835

5. ATP:nicotinamide-nucleotide adenylyltransferase, EC 2.7.7.1, 2.7.7.18
   ATP + Nicotinate ribonucleotide <=> PPi + Deamido-NAD  (cytosol)
   Genes: VC82_RS07700

6. deamido-NAD+:ammonia ligase (AMP-forming), EC 6.3.1.5, 6.3.5.1
   ATP + NH3 + Deamido-NAD => NAD + PPi + AMP + 2 H+  (cytosol)
   Genes: VC82_RS10375

7. ATP:NAD+ 2'-phosphotransferase, EC 2.7.1.23
   ATP + NAD <=> NADP + ADP + H+  (cytosol)
   Genes: VC82_RS09980

8. Nicotinamide ribonucleotide phosphohydrolase, EC 3.1.3.5
   H2O + Nicotinamide ribonucleotide => Phosphate + N-Ribosylnicotinamide  (cytosol)
   Genes: VC82_RS15065 and VC82_RS15060

9. ATP:N-ribosylnicotinamide 5'-phosphotransferase, EC 2.7.1.22
   ATP + N-Ribosylnicotinamide <=> ADP + H+ + Nicotinamide ribonucleotide  (cytosol)
   Genes: VC82_RS05525